One subsystem of Path2Models BMID000000141997, a genome-scale metabolic model of Cryptococcus neoformans var. neoformans serotype D (strain B-3501A): 4 reactions and 6 genes.
The model assigns no subsystems; reactions are grouped by the KEGG pathway of their KEGG reaction, so a group may be only a fragment of its pathway. Arrows are two-way because the pipeline did not curate directions.

reaction | equation | compartment | EC | gene rule | PMID
Glutathione: 15-HPETE oxidoreductase | 15(S)-HPETE(1-) + 2 glutathione <=> glutathione disulfide(2-) + H2O + 15(S)-HETE(1-) | intracellular | 1.11.1.9 | CNBE0520 or CNBN0210 | -
Glutathione: 5-HPETE oxidoreductase | 2 glutathione + 5(S)-HPTE <=> glutathione disulfide(2-) + H2O + 5-hydroxy-6E,8Z,11Z,14Z-icosatetraenoate | intracellular | 1.11.1.9 | CNBE0520 or CNBN0210 | -
(7E,9E,11Z,14Z)-(5S,6S)-5,6-Epoxyicosa-7,9,11,14-tetraenoate hydrolase | H2O + leukotriene A4(1-) <=> leukotriene B4(1-) | intracellular | 3.3.2.6 | CNBE4600 | -
(5-Glutamyl)-peptide:amino-acid 5-glutamyltransferase | H(+) + an L-amino acid + leukotriene C4 <=> 5-L-glutamyl amino acid + leukotriene D4 | intracellular | 2.3.2.2 | CNBC2150 or CNBD4760 or CNBG0340 | -

Genes: CNBE0520, CNBN0210, CNBE4600, CNBC2150, CNBD4760, CNBG0340

Subsystem: Arachidonic acid metabolism